Riboflavin/FAD biosynthesis in Crassaminicella indica 143-21

Genome GCF_019203185.1 (Clostridia); 7 of 12 orthologous groups present.

- ribA, GTP cyclohydrolase II (COG0807; EC 3.5.4.25): KVH43_RS03585 (WP_218283510.1, 402 aa)
- RibD1, Diaminohydroxyphosphoribosylaminopyrimidine deaminase (COG0117; EC 3.5.4.26): KVH43_RS03575 (WP_218283508.1, 366 aa)
- RibD2, 5-amino-6-(5-phosphoribosylamino)uracil reductase (COG1985; EC 1.1.1.193): KVH43_RS03575 (WP_218283508.1, 366 aa)
- RibB, 3,4-dihydroxy-2-butanone 4-phosphate synthase (COG0108; EC 4.1.99.12): KVH43_RS03585 (WP_218283510.1, 402 aa)
- RibE, 6,7-dimethyl-8-ribityllumazine synthase (COG0054; EC 2.5.1.78): KVH43_RS03590 (WP_218283511.1, 153 aa)
- RibC, Riboflavin synthase (COG0307; EC 2.5.1.9): KVH43_RS03580 (WP_218283509.1, 216 aa)
- RibF1, FAD synthase (COG0196; EC 2.7.7.2): KVH43_RS12220 (WP_218282797.1, 307 aa)
Not found in this genome: gch3 (COG2429), ArfB (COG1402), RibCA (COG1731), RifK (COG1339), RibL (COG0615)
